A KEGG organism pathway
Organism: Xanthomonas indica (Prokaryotes > Bacteria > other Gammaproteobacteria > Xanthomonas)
Genes are placed on KEGG's reference pathway by orthology. The organism may not use every step.
Only part of this genome's gene assignments is listed here.

[Interactions and regulation (reference wiring, genes placed by orthology)]
  Orthophosphate is linked to the complex of pstA + pstC + pstS (relation type not given).
  Lipopolysaccharide is linked to Q7W82_05925 [wzm] (relation type not given).
  Molybdate is linked to modA (relation type not given).
  Putrescine is linked to Q7W82_15730 [potH] (relation type not given).
  Lipopolysaccharide is linked to the complex of lptB + lptG + lptF (relation type not given).
  Heme is linked to the complex of ccmA + ccmB (relation type not given).
  Maltose/Maltodextrin is linked to ugpC (relation type not given).
  Betaine/Choline/L-Proline is linked to Q7W82_17885 [opuC] (relation type not given).
  Galactose oligosaccharide/Cyclomaltodextrin/Maltodextrin is linked to ugpC (relation type not given).
  Melibiose/Raffinose/Isomaltotriose is linked to ugpC (relation type not given).
  Mannitol/D-Sorbitol is linked to ugpC (relation type not given).
  Sucrose/Maltose/alpha,alpha-Trehalose is linked to ugpC (relation type not given).
  Cellobiose is linked to ugpC (relation type not given).
  alpha-1,5-L-Arabinobiose/alpha-1,5-L-Arabinotriose/alpha-1,5-L-Arabinotetraose is linked to ugpC (relation type not given).
  Chitobiose is linked to ugpC (relation type not given).
  Phospholipid is linked to the complex of Q7W82_06050 [mlaF] + Q7W82_06045 [mlaD] (relation type not given).
  D-Glucose/D-Mannose is linked to ugpC (relation type not given).

[Genes]
  modA (Q7W82_18425): molybdate transport system substrate-binding protein [K02020]
  pstC (Q7W82_15985): phosphate transport system permease protein [K02037]
  pstA (Q7W82_15990): phosphate transport system permease protein [K02038]
  pstS (Q7W82_15975): phosphate ABC transporter substrate-binding protein PstS [K02040]
  Q7W82_06050: ABC transporter ATP-binding protein [K02065]
  Q7W82_06045: MlaD family protein [K02067]
  ccmA (Q7W82_11200): heme exporter protein A [K02193; EC 7.6.2.5]
  ccmB (Q7W82_11195): heme exporter protein B [K02194]
  Q7W82_17885: glycine betaine ABC transporter substrate-binding protein [K05845]
  lptB (Q7W82_16605): lipopolysaccharide export system ATP-binding protein [K06861; EC 7.5.2.5]
  lptF (Q7W82_06115): lipopolysaccharide export system permease protein [K07091]
  Q7W82_05925: ABC transporter permease [K09690]
  ftsX (Q7W82_20395): cell division transport system permease protein [K09811]
  ftsE (Q7W82_20400): cell division transport system ATP-binding protein [K09812]
  ugpC (Q7W82_11320): multiple sugar transport system ATP-binding protein [K10112; EC 7.5.2.-]
  Q7W82_15730: ABC transporter permease subunit [K11075]
  lptG (Q7W82_06120): lipopolysaccharide export system permease protein [K11720]
  cydC (Q7W82_11150): ATP-binding cassette, subfamily C, bacterial CydC [K16012]
  cydD (Q7W82_11145): ATP-binding cassette, subfamily C, bacterial CydD [K16013]

The pathway described above: ABC transporters - Xanthomonas indica
KEGG pathway xin02010
Class: Environmental Information Processing > Membrane transport
